One subsystem of Path2Models BMID000000140573, a genome-scale metabolic model of Coccidioides posadasii (strain C735): 34 reactions and 34 genes.
The model assigns no subsystems; reactions are grouped by the KEGG pathway of their KEGG reaction, so a group may be only a fragment of its pathway. Arrows are two-way because the pipeline did not curate directions.

- acetoacetate + succinyl-CoA(5-) <-> acetoacetyl-CoA(4-) + succinate(2-) in the intracellular. succinyl-CoA:acetoacetate CoA-transferase (EC 2.8.3.5), encoded by CPC735_047100.
- CoA + acetoacetyl-CoA(4-) <-> 2 acetyl-CoA(4-) in the intracellular. Acetyl-CoA:acetyl-CoA C-acetyltransferase (EC 2.3.1.16, 2.3.1.9), encoded by CPC735_035840 or CPC735_039190.
- H(+) + CoA + (3S)-3-hydroxy-3-methylglutaryl-CoA(5-) <-> acetoacetyl-CoA(4-) + H2O + acetyl-CoA(4-) in the intracellular. acetyl-CoA:acetoacetyl-CoA C-acetyltransferase (thioester-hydrolysing, carboxymethyl-forming) (EC 2.3.3.10, 4.1.3.5), encoded by CPC735_006390.
- acetoacetate + acetyl-CoA(4-) <-> (3S)-3-hydroxy-3-methylglutaryl-CoA(5-) in the intracellular. (S)-3-hydroxy-3-methylglutaryl-CoA acetoacetate-lyase (acetyl-CoA-forming) (EC 4.1.3.4), encoded by CPC735_064780.
- H2O + 3-methylglutaconyl-CoA <-> (3S)-3-hydroxy-3-methylglutaryl-CoA(5-) in the intracellular. (S)-3-Hydroxy-3-methylglutaryl-CoA hydro-lyase (trans-3-methylglutaconyl-CoA-forming) (EC 4.2.1.18), encoded by CPC735_006030.
- CoA + 2-methylacetoacetyl-CoA(4-) <-> acetyl-CoA(4-) + propionyl-CoA(4-) in the intracellular. acetyl-CoA:propanoyl-CoA 2-C-acetyltransferase (EC 2.3.1.16, 2.3.1.9), encoded by CPC735_049210 or CPC735_073470.
- CoA + NAD(+) + (S)-methylmalonate semialdehyde <-> NADH(2-) + CO(2) + propionyl-CoA(4-) in the intracellular. (S)-Methylmalonate semialdehyde:NAD+ oxidoreductase (CoA-propanoylating) (EC 1.2.1.27), encoded by CPC735_056420.
- 2 H(+) + (S)-3-methyl-2-oxovalerate + Thiamine diphosphate <-> CO(2) + 2-Methyl-1-hydroxybutyl-TPP in the intracellular. R07603 (EC 1.2.4.4), encoded by CPC735_050640 or CPC735_052150 or CPC735_048440 or CPC735_066840.
- H(+) + [Dihydrolipoyllysine-residue (2-methylpropanoyl)transferase] S-(2-methylbutanoyl)dihydrolipoyllysine + Thiamine diphosphate <-> 2-Methyl-1-hydroxybutyl-TPP + Enzyme N6-(lipoyl)lysine in the intracellular. R07604 (EC 1.2.4.4), encoded by CPC735_050640 or CPC735_052150 or CPC735_048440 or CPC735_066840.
- H(+) + NADH(2-) + Enzyme N6-(lipoyl)lysine <-> dihydrolipoylprotein + NAD(+) in the intracellular. enzyme N6-(dihydrolipoyl)lysine:NAD+ oxidoreductase (EC 1.8.1.4), encoded by CPC735_066840 or CPC735_038230 or CPC735_048770 or CPC735_048440 or CPC735_050640 or CPC735_052150 or CPC735_005250 or CPC735_008040 or CPC735_040720 or CPC735_061380 or CPC735_066070.
- dihydrolipoylprotein + 2-methylbutanoyl-CoA <-> CoA + [Dihydrolipoyllysine-residue (2-methylpropanoyl)transferase] S-(2-methylbutanoyl)dihydrolipoyllysine in the intracellular. (S)-2-methylbutanoyl-CoA:enzyme N6-(dihydrolipoyl)lysine S-(2-methylbutanoyl)transferase (EC 2.3.1.168), encoded by CPC735_048440 or CPC735_050640 or CPC735_052150 or CPC735_066840.
- dihydrolipoylprotein + isobutyryl-CoA <-> CoA + [Dihydrolipoyllysine-residue (2-methylpropanoyl)transferase] S-(2-methylpropanoyl)dihydrolipoyllysine in the intracellular. 2-methylpropanoyl-CoA:enzyme N6-(dihydrolipoyl)lysine S-(2-methylpropanoyl)transferase (EC 2.3.1.168), encoded by CPC735_048440.
- H(+) + [Dihydrolipoyllysine-residue (2-methylpropanoyl)transferase] S-(2-methylpropanoyl)dihydrolipoyllysine + Thiamine diphosphate <-> 2-Methyl-1-hydroxypropyl-TPP + Enzyme N6-(lipoyl)lysine in the intracellular. R07600 (EC 1.2.4.4), encoded by CPC735_050640 or CPC735_052150.
- 2 H(+) + 3-methyl-2-oxobutanoate + Thiamine diphosphate <-> CO(2) + 2-Methyl-1-hydroxypropyl-TPP in the intracellular. R07599 (EC 1.2.4.4), encoded by CPC735_050640 or CPC735_052150.
- 2 H(+) + 4-methyl-2-oxopentanoate + Thiamine diphosphate <-> CO(2) + 3-Methyl-1-hydroxybutyl-TPP in the intracellular. R07601 (EC 1.2.4.4), encoded by CPC735_050640 or CPC735_052150.
- H(+) + [Dihydrolipoyllysine-residue (2-methylpropanoyl)transferase] S-(3-methylbutanoyl)dihydrolipoyllysine + Thiamine diphosphate <-> 3-Methyl-1-hydroxybutyl-TPP + Enzyme N6-(lipoyl)lysine in the intracellular. R07602 (EC 1.2.4.4), encoded by CPC735_050640 or CPC735_052150.
- dihydrolipoylprotein + isovaleryl-CoA <-> CoA + [Dihydrolipoyllysine-residue (2-methylpropanoyl)transferase] S-(3-methylbutanoyl)dihydrolipoyllysine in the intracellular. 3-methylbutanoyl-CoA:enzyme N6-(dihydrolipoyl)lysine S-(3-methylbutanoyl)transferase (EC 2.3.1.168), encoded by CPC735_048440.
- H2O + NAD(+) + (S)-methylmalonate semialdehyde <-> 2 H(+) + NADH(2-) + methylmalonate(2-) in the intracellular. (S)-Methylmalonate semialdehyde:NAD+ oxidoreductase (EC 1.2.1.3), encoded by CPC735_022760 or CPC735_023850.
- 3-hydroxy-2-isobutyrate + NAD(+) <-> H(+) + NADH(2-) + (S)-methylmalonate semialdehyde in the intracellular. 3-Hydroxy-2-methylpropanoate:NAD+ oxidoreductase (EC 1.1.1.31, 1.1.1.35), encoded by CPC735_040550 or CPC735_060780.
- 2-oxoglutarate + (S)-3-aminoisobutyric acid zwitterion <-> L-glutamate + (S)-methylmalonate semialdehyde in the intracellular. L-3-amino-isobutanoate:2-oxoglutarate aminotransferase (EC 2.6.1.22), encoded by CPC735_025780.
- 3-methyl-2-oxobutanoate + L-glutamate <-> L-valine zwitterion + 2-oxoglutarate in the intracellular. L-Valine:2-oxoglutarate aminotransferase (EC 2.6.1.42, 2.6.1.6), encoded by CPC735_002250 or CPC735_011210.
- 2-oxoglutarate + L-isoleucine zwitterion <-> (S)-3-methyl-2-oxovalerate + L-glutamate in the intracellular. L-Isoleucine:2-oxoglutarate aminotransferase (EC 2.6.1.42, 2.6.1.67), encoded by CPC735_002250 or CPC735_011210.
- H2O + L-isoleucine zwitterion + dioxygen <-> NH4(+) + hydrogen peroxide + (S)-3-methyl-2-oxovalerate in the intracellular. L-Isoleucine:oxygen oxidoreductase (deaminating) (EC 1.4.3.2), encoded by CPC735_002250 or CPC735_011210.
- H(+) + NADH(2-) + NH4(+) + 4-methyl-2-oxopentanoate <-> L-leucine zwitterion + H2O + NAD(+) in the intracellular. L-leucine:NAD+ oxidoreductase (deaminating) (EC 1.4.1.9), encoded by CPC735_002250 or CPC735_011210.
- 4-methyl-2-oxopentanoate + L-glutamate <-> L-leucine zwitterion + 2-oxoglutarate in the intracellular. L-Leucine:2-oxoglutarate aminotransferase (EC 2.6.1.42, 2.6.1.6, 2.6.1.67), encoded by CPC735_002250 or CPC735_011210.
- H(+) + NADH(2-) + NH4(+) + 3-methyl-2-oxobutanoate <-> L-valine zwitterion + H2O + NAD(+) in the intracellular. L-Valine:NAD+ oxidoreductase(deaminating) (EC 1.4.1.23, 1.4.1.9), encoded by CPC735_002250 or CPC735_011210.
- H(+) + ADP + phosphate + 3-methylglutaconyl-CoA <-> ATP + 3-methylbut-2-enoyl-CoA + bicarbonate in the intracellular. 3-Methylcrotonoyl-CoA:carbon-dioxide ligase (ADP-forming) (EC 6.4.1.4), encoded by CPC735_031660 or CPC735_031690.
- H2O + 3-methylbut-2-enoyl-CoA <-> 3-hydroxyisovaleryl-CoA in the intracellular. 3-Hydroxyisopentyl-CoA hydro-lyase (EC 4.2.1.17), encoded by CPC735_073950.
- H(+) + isovaleryl-CoA + FAD <-> H(+) + FADH2 + 3-methylbut-2-enoyl-CoA in the intracellular. 3-methylbutanoyl-CoA:(acceptor) 2,3-oxidoreductase (EC 1.3.8.4, 1.3.8.7, 1.3.99.10, 1.3.99.3), encoded by CPC735_031670 or CPC735_026050 or CPC735_036070.
- H2O + 2-methylbut-2-enoyl-CoA <-> (2S,3S)-3-hydroxy-2-methylbutanoyl-CoA(4-) in the intracellular. (2S,3S)-3-Hydroxy-2-methylbutanoyl-CoA hydro-liase (EC 4.2.1.17), encoded by CPC735_073950.
- H2O + methacrylyl-CoA <-> (S)-3-hydroxyisobutyryl-CoA in the intracellular. (S)-3-Hydroxyisobutyryl-CoA hydro-lyase (EC 4.2.1.17), encoded by CPC735_073950.
- H2O + (S)-3-hydroxyisobutyryl-CoA <-> H(+) + CoA + 3-hydroxy-2-isobutyrate in the intracellular. (S)-3-Hydroxyisobutyryl-CoA hydrolase (EC 3.1.2.4), encoded by CPC735_016760.
- AH2 + methacrylyl-CoA <-> isobutyryl-CoA + an oxidized electron acceptor in the intracellular. 2-methylpropanoyl-CoA:(acceptor) 2,3-oxidoreductase (EC 1.3.8.1, 1.3.8.7, 1.3.99.-, 1.3.99.12), encoded by CPC735_026050 or CPC735_036070.
- AH2 + 2-methylbut-2-enoyl-CoA <-> 2-methylbutanoyl-CoA + an oxidized electron acceptor in the intracellular. (S)-2-methylbutanoyl-CoA:acceptor 2,3-oxidoreductase (EC 1.3.8.1, 1.3.8.7, 1.3.99.12, 1.3.99.2, 1.3.99.3), encoded by CPC735_026050 or CPC735_036070.

Subsystem: Valine, leucine and isoleucine degradation